L-tryptophan biosynthesis in Allobosea vaviloviae

Class: Amino-acid biosynthesis. Proteins placed by automatic annotation (unreviewed entries).

Sub-pathway: L-tryptophan from chorismate
Step 1 of 5: anthranilate synthase (EC 4.1.3.27). Genes: trpE (AE618_22315, A0A0N0M9Z9), trpE (BHK69_20130, A0A1D7U517)
  chorismate + L-glutamine = anthranilate + pyruvate + L-glutamate + H(+) [RHEA:21732]
Step 2 of 5: anthranilate phosphoribosyltransferase (EC 2.4.2.18). Genes: trpD (AE618_05245, A0A0N1N392), trpD (BHK69_20140, A0A1D7U523)
  N-(5-phospho-beta-D-ribosyl)anthranilate + diphosphate = 5-phospho-alpha-D-ribose 1-diphosphate + anthranilate [RHEA:11768]
Step 3 of 5: phosphoribosylanthranilate isomerase (EC 5.3.1.24). Genes: trpF (AE618_18390, A0A0N1F3Z6), trpF (BHK69_05855, A0A1D7TY74)
  N-(5-phospho-beta-D-ribosyl)anthranilate = 1-(2-carboxyphenylamino)-1-deoxy-D-ribulose 5-phosphate [RHEA:21540]
Step 4 of 5: indole-3-glycerol-phosphate synthase (EC 4.1.1.48). Genes: trpC (AE618_05240, A0A0N0MCK3), trpC (BHK69_20145, A0A1D7U4Z3)
  1-(2-carboxyphenylamino)-1-deoxy-D-ribulose 5-phosphate + H(+) = (1S,2R)-1-C-(indol-3-yl)glycerol 3-phosphate + CO2 + H2O [RHEA:23476]
Step 5 of 5: tryptophan synthase (EC 4.2.1.20). Genes: trpB (AE618_18395, A0A0N1F3W5), trpA (AE618_17950, A0A0N1N279), trpB (BHK69_05860, A0A1D7TY54), trpA (BHK69_05885, A0A1D7TY67)
  (1S,2R)-1-C-(indol-3-yl)glycerol 3-phosphate + L-serine = D-glyceraldehyde 3-phosphate + L-tryptophan + H2O [RHEA:10532]
